Glycerophospholipid metabolism in Sphingopyxis bauzanensis

Class: Membrane lipid metabolism. Proteins placed by automatic annotation (unreviewed entries).

Member: glycerol-3-phosphate dehydrogenase [NAD(P)(+)] (EC 1.1.1.94); glycerol-3-phosphate dehydrogenase (NAD(+)) (EC 1.1.1.8). Genes: gpsA (CDQ92_15720, A0A246JNW3), gpsA (CDQ92_03040, A0A246K0W9)
  sn-glycerol 3-phosphate + NAD(+) = dihydroxyacetone phosphate + NADH + H(+) [RHEA:11092]
  sn-glycerol 3-phosphate + NADP(+) = dihydroxyacetone phosphate + NADPH + H(+) [RHEA:11096]
